16bestgem Fucus serratus MALE: Reactions with no subsystem (part 2 of 14)
Organism: Fucus serratus
1062 reactions and 4190 genes.

reaction | equation | compartment | EC | gene rule | PMID
3.1.11.1-RXN | a deoxyribonucleic acid + H2O -> a deoxyribonucleic acid + a 2'-deoxyribonucleoside 5'-monophosphate | cytosol | - | (F_serratus_M_contig1065_654_1) or (F_serratus_M_contig481_14398_1) or (F_serratus_M_contig4207_12993_1) or (F_serratus_M_contig996_21247_1) or (F_serratus_M_contig28_8963_1) or (F_serratus_M_contig245_7796_1 and F_serratus_M_contig8132_19551_1 and F_serratus_M_contig1183_1464_1) or (F_serratus_M_contig6392_17293_1 and F_serratus_M_contig75_18778_1 and F_serratus_M_contig6325_17212_1 and F_serratus_M_contig1268_1992_1 and F_serratus_M_contig6221_17069_1) or (F_serratus_M_contig1587_3908_1 and F_serratus_M_contig2190_6806_1 and F_serratus_M_contig4804_14387_1 and F_serratus_M_contig6751_17773_1) or (F_serratus_M_contig1095_871_1 and F_serratus_M_contig6835_17885_1 and F_serratus_M_contig28_8963_1) or (F_serratus_M_contig311_10093_1) or (F_serratus_M_contig2538_8142_1) or (F_serratus_M_contig123_1752_1 and F_serratus_M_contig651_17503_1) or (F_serratus_M_contig738_18632_1 and F_serratus_M_contig2674_8578_1) or (F_serratus_M_contig5346_15432_1 and F_serratus_M_contig6481_17429_1 and F_serratus_M_contig5346_15430_1 and F_serratus_M_contig1156_1280_1 and F_serratus_M_contig2656_8488_1 and F_serratus_M_contig4121_12770_1 and F_serratus_M_contig3682_11694_1 and F_serratus_M_contig996_21247_1 and F_serratus_M_contig872_20089_1 and F_serratus_M_contig3682_11698_1 and F_serratus_M_contig3682_11696_1 and F_serratus_M_contig15_3440_1) or (F_serratus_M_contig4469_13590_1 and F_serratus_M_contig1974_5781_1 and F_serratus_M_contig3413_10969_1 and F_serratus_M_contig5953_16504_1) or (F_serratus_M_contig1743_4707_1) or (F_serratus_M_contig1009_184_1 and F_serratus_M_contig389_12175_1) or (F_serratus_M_contig785_19101_1) or (F_serratus_M_contig1095_871_1 and F_serratus_M_contig6835_17885_1) or (F_serratus_M_contig5351_15443_1) or (F_serratus_M_contig1377_2745_1 and F_serratus_M_contig2553_8218_1 and F_serratus_M_contig1743_4707_1) or (F_serratus_M_contig1411_2978_1) or (F_serratus_M_contig1065_648_1) or (F_serratus_M_contig5346_15433_1 and F_serratus_M_contig5953_16506_1 and F_serratus_M_contig1438_3133_1 and F_serratus_M_contig6507_17501_1 and F_serratus_M_contig2702_8688_1 and F_serratus_M_contig5953_16505_1 and F_serratus_M_contig1183_1465_1 and F_serratus_M_contig6392_17292_1 and F_serratus_M_contig6221_17068_1 and F_serratus_M_contig2779_8920_1 and F_serratus_M_contig6481_17428_1 and F_serratus_M_contig1830_5135_1 and F_serratus_M_contig6397_17296_1) or (F_serratus_M_contig1183_1463_1) or (F_serratus_M_contig43_13198_1) or (F_serratus_M_contig2678_8589_1) or (F_serratus_M_contig6440_17377_1) or (F_serratus_M_contig4084_12622_1) or (F_serratus_M_contig3682_11699_1) or (F_serratus_M_contig5346_15431_1) or (F_serratus_M_contig1156_1281_1) or (F_serratus_M_contig3682_11693_1) or (F_serratus_M_contig3378_10814_1) or (F_serratus_M_contig4296_13165_1) or (F_serratus_M_contig443_13499_1) or (F_serratus_M_contig4084_12620_1) or (F_serratus_M_contig3376_10811_1) or (F_serratus_M_contig1796_4919_1) or (F_serratus_M_contig206_6294_1) or (F_serratus_M_contig872_20088_1) or (F_serratus_M_contig5172_15152_1) or (F_serratus_M_contig5307_15379_1) or (F_serratus_M_contig2313_7289_1) or (F_serratus_M_contig1474_3287_1) or (F_serratus_M_contig6321_17202_1) or (F_serratus_M_contig5636_15960_1) or (F_serratus_M_contig6685_17683_1) or (F_serratus_M_contig97_21023_1) or (F_serratus_M_contig443_13505_1) or (F_serratus_M_contig2656_8489_1) or (F_serratus_M_contig5972_16539_1) or (F_serratus_M_contig838_19756_1) or (F_serratus_M_contig98_21098_1) or (F_serratus_M_contig3682_11697_1) or (F_serratus_M_contig8043_19446_1) or (F_serratus_M_contig15_3441_1) or (F_serratus_M_contig2313_7292_1) or (F_serratus_M_contig97_21026_1) or (F_serratus_M_contig6481_17430_1) or (F_serratus_M_contig5172_15150_1) or (F_serratus_M_contig4227_13021_1) or (F_serratus_M_contig402_12506_1) or (F_serratus_M_contig2656_8490_1) or (F_serratus_M_contig3682_11700_1) or (F_serratus_M_contig443_13506_1) or (F_serratus_M_contig785_19102_1) or (F_serratus_M_contig996_21246_1) or (F_serratus_M_contig244_7768_1) or (F_serratus_M_contig443_13502_1) or (F_serratus_M_contig312_10115_1) or (F_serratus_M_contig6321_17203_1) or (F_serratus_M_contig3682_11695_1) or (F_serratus_M_contig3378_10817_1) or (F_serratus_M_contig75_18777_1) or (F_serratus_M_contig8_19294_1) or (F_serratus_M_contig98_21100_1) or (F_serratus_M_contig1980_5827_1) or (F_serratus_M_contig4121_12769_1) or (F_serratus_M_contig6325_17211_1) | -
DNA-DIRECTED-DNA-POLYMERASE-RXN | a 2'-deoxyribonucleoside 5'-triphosphate + a deoxyribonucleic acid -> diphosphate + a deoxyribonucleic acid | cytosol | - | (F_serratus_M_contig1065_656_1) or (F_serratus_M_contig308_9946_1) or (F_serratus_M_contig902_20426_1) or (F_serratus_M_contig143_3069_1 and F_serratus_M_contig143_3070_1 and F_serratus_M_contig143_3068_1) or (F_serratus_M_contig1043_447_1 and F_serratus_M_contig1043_446_1) or (F_serratus_M_contig1937_5614_1) or (F_serratus_M_contig3120_10120_1 and F_serratus_M_contig3120_10121_1) or (F_serratus_M_contig3135_10148_1) or (F_serratus_M_contig2165_6731_1) or (F_serratus_M_contig1344_2552_1 and F_serratus_M_contig5478_15677_1 and F_serratus_M_contig5283_15333_1 and F_serratus_M_contig3594_11482_1) or (F_serratus_M_contig216_6710_1) or (F_serratus_M_contig36_11498_1) or (F_serratus_M_contig5_14764_1) or (F_serratus_M_contig712_18335_1 and F_serratus_M_contig461_13948_1) or (F_serratus_M_contig396_12298_1) or (F_serratus_M_contig191_5491_1) or (F_serratus_M_contig78_19040_1 and F_serratus_M_contig5718_16115_1) or (F_serratus_M_contig336_10746_1) or (F_serratus_M_contig1098_889_1 and F_serratus_M_contig25_7985_1) or (F_serratus_M_contig529_15345_1) or (F_serratus_M_contig32_10316_1) or (F_serratus_M_contig2029_6148_1) or (F_serratus_M_contig1286_2108_1) or (F_serratus_M_contig569_16034_1) or (F_serratus_M_contig83_19684_1) or (F_serratus_M_contig97_21037_1) or (F_serratus_M_contig275_8839_1) or (F_serratus_M_contig43_13207_1) or (F_serratus_M_contig186_5288_1) or (F_serratus_M_contig28_8979_1 and F_serratus_M_contig28_8978_1) or (F_serratus_M_contig2298_7176_1) or (F_serratus_M_contig661_17603_1) or (F_serratus_M_contig1386_2784_1) or (F_serratus_M_contig143_3069_1) or (F_serratus_M_contig29_9301_1) or (F_serratus_M_contig28_8979_1) or (F_serratus_M_contig185_5232_1) or (F_serratus_M_contig1043_447_1) or (F_serratus_M_contig355_11374_1) or (F_serratus_M_contig769_18938_1) or (F_serratus_M_contig81_19502_1) or (F_serratus_M_contig429_13155_1) or (F_serratus_M_contig1699_4493_1) or (F_serratus_M_contig428_13129_1) or (F_serratus_M_contig310_10055_1) or (F_serratus_M_contig1349_2595_1) or (F_serratus_M_contig207_6349_1) or (F_serratus_M_contig1699_4493_1 and F_serratus_M_contig1699_4492_1) or (F_serratus_M_contig3120_10121_1) or (F_serratus_M_contig1043_446_1) or (F_serratus_M_contig429_13154_1) or (F_serratus_M_contig596_16523_1) or (F_serratus_M_contig123_1752_1 and F_serratus_M_contig651_17503_1) or (F_serratus_M_contig1219_1705_1) or (F_serratus_M_contig168_4404_1 and F_serratus_M_contig2299_7181_1 and F_serratus_M_contig14_2906_1) or (F_serratus_M_contig1727_4631_1 and F_serratus_M_contig1727_4632_1) or (F_serratus_M_contig58_16245_1) or (F_serratus_M_contig3558_11406_1 and F_serratus_M_contig3540_11347_1 and F_serratus_M_contig376_11878_1 and F_serratus_M_contig2836_9135_1) or (F_serratus_M_contig438_13399_1) or (F_serratus_M_contig1949_5663_1 and F_serratus_M_contig1208_1636_1 and F_serratus_M_contig2688_8628_1 and F_serratus_M_contig7337_18559_1 and F_serratus_M_contig2115_6545_1 and F_serratus_M_contig1385_2778_1 and F_serratus_M_contig4284_13141_1 and F_serratus_M_contig1112_1062_1 and F_serratus_M_contig1112_1063_1 and F_serratus_M_contig146_3248_1 and F_serratus_M_contig2857_9185_1 and F_serratus_M_contig2737_8792_1 and F_serratus_M_contig2470_7865_1 and F_serratus_M_contig3496_11176_1) or (F_serratus_M_contig57_16066_1) or (F_serratus_M_contig439_13420_1) or (F_serratus_M_contig3120_10120_1) or (F_serratus_M_contig1043_448_1) or (F_serratus_M_contig461_13948_1) or (F_serratus_M_contig58_16245_1 and F_serratus_M_contig596_16523_1) or (F_serratus_M_contig1219_1705_1 and F_serratus_M_contig429_13155_1 and F_serratus_M_contig429_13154_1) or (F_serratus_M_contig143_3069_1 and F_serratus_M_contig143_3070_1) or (F_serratus_M_contig7432_18691_1 and F_serratus_M_contig8288_19677_1 and F_serratus_M_contig8214_19619_1 and F_serratus_M_contig8441_19819_1) or (F_serratus_M_contig81_19502_1 and F_serratus_M_contig585_16329_1) or (F_serratus_M_contig556_15830_1) or (F_serratus_M_contig2474_7870_1 and F_serratus_M_contig841_19794_1) or (F_serratus_M_contig712_18335_1) or (F_serratus_M_contig1043_447_1 and F_serratus_M_contig1043_446_1 and F_serratus_M_contig1043_448_1) or (F_serratus_M_contig29_9354_1) or (F_serratus_M_contig170_4521_1) or (F_serratus_M_contig28_8978_1) or (F_serratus_M_contig168_4404_1) or (F_serratus_M_contig355_11372_1 and F_serratus_M_contig355_11373_1) or (F_serratus_M_contig2166_6737_1) or (F_serratus_M_contig5477_15675_1) or (F_serratus_M_contig2271_7111_1) | -
DNA-NUCLEOTIDYLEXOTRANSFERASE-RXN | a 2'-deoxyribonucleoside 5'-triphosphate + a deoxyribonucleic acid <-> diphosphate + a deoxyribonucleic acid | cytosol | - | F_serratus_M_contig3120_10120_1 and F_serratus_M_contig3120_10121_1 | -
RNA-DIRECTED-DNA-POLYMERASE-RXN | a 2'-deoxyribonucleoside 5'-triphosphate + a deoxyribonucleic acid -> diphosphate + a deoxyribonucleic acid | cytosol | - | (F_serratus_M_contig815_19563_1 and F_serratus_M_contig2155_6690_1) or (F_serratus_M_contig132_2377_1) or (F_serratus_M_contig123_1752_1 and F_serratus_M_contig651_17503_1) or (F_serratus_M_contig2155_6690_1) or (F_serratus_M_contig2155_6689_1) or (F_serratus_M_contig7432_18691_1 and F_serratus_M_contig8288_19677_1 and F_serratus_M_contig8214_19619_1 and F_serratus_M_contig8441_19819_1) or (F_serratus_M_contig168_4404_1) or (F_serratus_M_contig2166_6737_1) or (F_serratus_M_contig546_15645_1) or (F_serratus_M_contig4482_13619_1) or (F_serratus_M_contig2271_7111_1) or (F_serratus_M_contig190_5458_1) or (F_serratus_M_contig255_8184_1) or (F_serratus_M_contig2541_8170_1) or (F_serratus_M_contig1831_5147_1) or (F_serratus_M_contig1622_4124_1) or (F_serratus_M_contig5492_15698_1) or (F_serratus_M_contig398_12351_1) or (F_serratus_M_contig8531_19938_1) or (F_serratus_M_contig3260_10488_1) or (F_serratus_M_contig3026_9834_1) or (F_serratus_M_contig2299_7181_1) or (F_serratus_M_contig664_17651_1) or (F_serratus_M_contig1996_5890_1) or (F_serratus_M_contig354_11338_1) or (F_serratus_M_contig5460_15648_1) or (F_serratus_M_contig14_2906_1) or (F_serratus_M_contig2139_6637_1) or (F_serratus_M_contig438_13399_1) or (F_serratus_M_contig2295_7168_1) or (F_serratus_M_contig3235_10421_1) or (F_serratus_M_contig565_15980_1) or (F_serratus_M_contig583_16305_1) or (F_serratus_M_contig4175_12885_1) or (F_serratus_M_contig1231_1754_1) or (F_serratus_M_contig5280_15332_1) or (F_serratus_M_contig1173_1419_1) or (F_serratus_M_contig5675_16011_1) or (F_serratus_M_contig1534_3673_1) or (F_serratus_M_contig3424_10992_1) or (F_serratus_M_contig4835_14440_1) | -
RXN-20927 | a 2'-deoxyribonucleoside 5'-triphosphate + a deoxyribonucleic acid -> a deoxyribonucleic acid + 2 phosphate | cytosol | - | (F_serratus_M_contig1043_447_1) or (F_serratus_M_contig185_5232_1) or (F_serratus_M_contig310_10055_1) or (F_serratus_M_contig28_8978_1) or (F_serratus_M_contig2298_7176_1) or (F_serratus_M_contig396_12298_1) or (F_serratus_M_contig28_8979_1) or (F_serratus_M_contig2029_6148_1) or (F_serratus_M_contig36_11498_1) or (F_serratus_M_contig3135_10148_1) or (F_serratus_M_contig1699_4493_1) or (F_serratus_M_contig3120_10120_1) or (F_serratus_M_contig43_13207_1) or (F_serratus_M_contig83_19684_1) or (F_serratus_M_contig529_15345_1) or (F_serratus_M_contig1344_2552_1 and F_serratus_M_contig5478_15677_1 and F_serratus_M_contig5283_15333_1 and F_serratus_M_contig3594_11482_1) or (F_serratus_M_contig81_19502_1) or (F_serratus_M_contig186_5288_1) or (F_serratus_M_contig596_16523_1) or (F_serratus_M_contig336_10746_1) or (F_serratus_M_contig97_21037_1) or (F_serratus_M_contig661_17603_1) or (F_serratus_M_contig1937_5614_1) or (F_serratus_M_contig428_13129_1) or (F_serratus_M_contig1098_889_1 and F_serratus_M_contig25_7985_1) or (F_serratus_M_contig1349_2595_1) or (F_serratus_M_contig168_4404_1) or (F_serratus_M_contig355_11372_1 and F_serratus_M_contig355_11373_1) or (F_serratus_M_contig1286_2108_1) or (F_serratus_M_contig902_20426_1) or (F_serratus_M_contig569_16034_1) or (F_serratus_M_contig2165_6731_1) or (F_serratus_M_contig429_13155_1) or (F_serratus_M_contig191_5491_1) or (F_serratus_M_contig78_19040_1 and F_serratus_M_contig5718_16115_1) or (F_serratus_M_contig308_9946_1) or (F_serratus_M_contig2166_6737_1) or (F_serratus_M_contig32_10316_1) or (F_serratus_M_contig275_8839_1) or (F_serratus_M_contig216_6710_1) or (F_serratus_M_contig28_8979_1 and F_serratus_M_contig28_8978_1) or (F_serratus_M_contig1043_447_1 and F_serratus_M_contig1043_446_1) or (F_serratus_M_contig5_14764_1) or (F_serratus_M_contig769_18938_1) or (F_serratus_M_contig58_16245_1) or (F_serratus_M_contig439_13420_1) or (F_serratus_M_contig29_9301_1) or (F_serratus_M_contig143_3069_1) or (F_serratus_M_contig355_11374_1) or (F_serratus_M_contig461_13948_1) or (F_serratus_M_contig1219_1705_1) or (F_serratus_M_contig170_4521_1) or (F_serratus_M_contig556_15830_1) or (F_serratus_M_contig1043_447_1 and F_serratus_M_contig1043_446_1 and F_serratus_M_contig1043_448_1) or (F_serratus_M_contig1699_4493_1 and F_serratus_M_contig1699_4492_1) or (F_serratus_M_contig123_1752_1 and F_serratus_M_contig651_17503_1) or (F_serratus_M_contig1065_656_1) or (F_serratus_M_contig168_4404_1 and F_serratus_M_contig2299_7181_1 and F_serratus_M_contig14_2906_1) or (F_serratus_M_contig1727_4631_1 and F_serratus_M_contig1727_4632_1) or (F_serratus_M_contig3558_11406_1 and F_serratus_M_contig3540_11347_1 and F_serratus_M_contig376_11878_1 and F_serratus_M_contig2836_9135_1) or (F_serratus_M_contig207_6349_1) or (F_serratus_M_contig438_13399_1) or (F_serratus_M_contig3120_10121_1) or (F_serratus_M_contig1949_5663_1 and F_serratus_M_contig1208_1636_1 and F_serratus_M_contig2688_8628_1 and F_serratus_M_contig7337_18559_1 and F_serratus_M_contig2115_6545_1 and F_serratus_M_contig1385_2778_1 and F_serratus_M_contig4284_13141_1 and F_serratus_M_contig1112_1062_1 and F_serratus_M_contig1112_1063_1 and F_serratus_M_contig146_3248_1 and F_serratus_M_contig2857_9185_1 and F_serratus_M_contig2737_8792_1 and F_serratus_M_contig2470_7865_1 and F_serratus_M_contig3496_11176_1) or (F_serratus_M_contig57_16066_1) or (F_serratus_M_contig58_16245_1 and F_serratus_M_contig596_16523_1) or (F_serratus_M_contig3120_10120_1 and F_serratus_M_contig3120_10121_1) or (F_serratus_M_contig143_3069_1 and F_serratus_M_contig143_3070_1) or (F_serratus_M_contig143_3069_1 and F_serratus_M_contig143_3070_1 and F_serratus_M_contig143_3068_1) or (F_serratus_M_contig712_18335_1 and F_serratus_M_contig461_13948_1) or (F_serratus_M_contig1386_2784_1) or (F_serratus_M_contig2474_7870_1 and F_serratus_M_contig841_19794_1) or (F_serratus_M_contig1043_446_1) or (F_serratus_M_contig429_13154_1) or (F_serratus_M_contig1043_448_1) or (F_serratus_M_contig712_18335_1) or (F_serratus_M_contig29_9354_1) or (F_serratus_M_contig1219_1705_1 and F_serratus_M_contig429_13155_1 and F_serratus_M_contig429_13154_1) or (F_serratus_M_contig7432_18691_1 and F_serratus_M_contig8288_19677_1 and F_serratus_M_contig8214_19619_1 and F_serratus_M_contig8441_19819_1) or (F_serratus_M_contig81_19502_1 and F_serratus_M_contig585_16329_1) or (F_serratus_M_contig2271_7111_1) | -
RXN0-4961 | a deoxyribonucleic acid + H2O -> a 2'-deoxyribonucleoside 5'-monophosphate | cytosol | - | (F_serratus_M_contig310_10055_1) or (F_serratus_M_contig1344_2552_1 and F_serratus_M_contig5478_15677_1 and F_serratus_M_contig5283_15333_1 and F_serratus_M_contig3594_11482_1) or (F_serratus_M_contig1937_5614_1) or (F_serratus_M_contig43_13207_1) or (F_serratus_M_contig569_16034_1) or (F_serratus_M_contig396_12298_1) or (F_serratus_M_contig97_21037_1) or (F_serratus_M_contig5_14764_1) or (F_serratus_M_contig3135_10148_1) or (F_serratus_M_contig216_6710_1) | -
DNA-LIGASE-NAD+-RXN: DNA joinase | a 5'-phospho-[DNA] + a [DNA]-3'-hydroxyl + NAD+ -> β-nicotinamide D-ribonucleotide + H+ + a deoxyribonucleic acid + AMP | cytosol | - | (F_serratus_M_contig61_16807_1) or (F_serratus_M_contig12_1549_1) or (F_serratus_M_contig1922_5548_1) or (F_serratus_M_contig1346_2570_1) or (F_serratus_M_contig1458_3235_1) or (F_serratus_M_contig134_2527_1) or (F_serratus_M_contig38_11948_1) or (F_serratus_M_contig193_5594_1) or (F_serratus_M_contig29_9354_1) | -
RXN-15712 | a [DNA]-3'-hydroxyl + a 5'-phospho-[DNA] + ADP -> phosphate + a deoxyribonucleic acid + AMP | cytosol | - | (F_serratus_M_contig1346_2570_1) or (F_serratus_M_contig12_1549_1) or (F_serratus_M_contig1922_5548_1) or (F_serratus_M_contig134_2527_1) or (F_serratus_M_contig1458_3235_1) | -
RXN-15713 | a [DNA]-3'-hydroxyl + a 5'-phospho-[DNA] + GTP -> a deoxyribonucleic acid + GMP + diphosphate | cytosol | - | (F_serratus_M_contig12_1549_1) or (F_serratus_M_contig1458_3235_1) or (F_serratus_M_contig1346_2570_1) or (F_serratus_M_contig1922_5548_1) or (F_serratus_M_contig134_2527_1) | -
DIHYDROURACIL-DEHYDROGENASE-NAD+-RXN: dihydropyrimidine dehydrogenase (NAD+) | 5,6-dihydrouracil + NAD+ <-> uracil + NADH + H+ | cytosol | - | F_serratus_M_contig1232_1759_1 | -
RXN-18739: oxidative DNA demethylase | 1-methyl-dAMP + 2-oxoglutarate + dioxygen -> dAMP + formaldehyde + succinate + CO2 | cytosol | - | (F_serratus_M_contig312_10117_1) or (F_serratus_M_contig846_19840_1) or (F_serratus_M_contig902_20443_1) or (F_serratus_M_contig601_16665_1 and F_serratus_M_contig601_16666_1) or (F_serratus_M_contig1122_1127_1) or (F_serratus_M_contig601_16666_1) or (F_serratus_M_contig601_16665_1) or (F_serratus_M_contig1528_3612_1) | -
RXN-20594 | a [histone H3] N6,N6,N6-trimethyl-L-lysine-4 + 3 2-oxoglutarate + 3 dioxygen -> a [histone H3]-L-lysine-4 + 3 succinate + 3 formaldehyde + 3 CO2 | cytosol | - | (F_serratus_M_contig281_9056_1) or (F_serratus_M_contig209_6417_1) or (F_serratus_M_contig209_6416_1 and F_serratus_M_contig209_6417_1) | -
RXN-20616 | 3 S-adenosyl-L-methionine + a [histone H3]-L-lysine-4 -> 3 S-adenosyl-L-homocysteine + 3 H+ + a [histone H3] N6,N6,N6-trimethyl-L-lysine-4 | cytosol | - | (F_serratus_M_contig662_17612_1) or (F_serratus_M_contig1775_4831_1) or (F_serratus_M_contig162_4095_1 and F_serratus_M_contig8527_19917_1) or (F_serratus_M_contig1415_3005_1) or (F_serratus_M_contig281_9058_1) or (F_serratus_M_contig8_19343_1) or (F_serratus_M_contig282_9087_1) or (F_serratus_M_contig1654_4296_1) or (F_serratus_M_contig116_1323_1 and F_serratus_M_contig116_1325_1 and F_serratus_M_contig116_1326_1 and F_serratus_M_contig116_1324_1) or (F_serratus_M_contig805_19450_1) or (F_serratus_M_contig1083_781_1) or (F_serratus_M_contig349_11162_1) or (F_serratus_M_contig606_16745_1) or (F_serratus_M_contig1122_1123_1) or (F_serratus_M_contig169_4449_1 and F_serratus_M_contig4687_14085_1) or (F_serratus_M_contig1197_1503_1 and F_serratus_M_contig1197_1505_1) or (F_serratus_M_contig191_5510_1) or (F_serratus_M_contig174_4685_1) or (F_serratus_M_contig449_13628_1) or (F_serratus_M_contig107_687_1) or (F_serratus_M_contig59_16442_1) or (F_serratus_M_contig180_4959_1) or (F_serratus_M_contig966_20979_1) or (F_serratus_M_contig4250_13068_1 and F_serratus_M_contig95_20853_1) or (F_serratus_M_contig87_20071_1) or (F_serratus_M_contig45_13679_1) or (F_serratus_M_contig1256_1911_1) or (F_serratus_M_contig1415_3010_1) or (F_serratus_M_contig95_20852_1) or (F_serratus_M_contig223_6948_1) or (F_serratus_M_contig1435_3116_1) or (F_serratus_M_contig1775_4831_1 and F_serratus_M_contig8_19343_1) or (F_serratus_M_contig3222_10377_1 and F_serratus_M_contig3222_10378_1) or (F_serratus_M_contig62_17028_1) or (F_serratus_M_contig18_4927_1) or (F_serratus_M_contig1626_4145_1) or (F_serratus_M_contig3255_10459_1 and F_serratus_M_contig718_18384_1 and F_serratus_M_contig396_12309_1 and F_serratus_M_contig3255_10460_1) or (F_serratus_M_contig236_7474_1) or (F_serratus_M_contig860_19994_1) or (F_serratus_M_contig116_1326_1) or (F_serratus_M_contig7_18134_1) or (F_serratus_M_contig20_5990_1) or (F_serratus_M_contig4998_14740_1) or (F_serratus_M_contig26_8346_1) or (F_serratus_M_contig1050_532_1) or (F_serratus_M_contig387_12125_1 and F_serratus_M_contig387_12126_1) or (F_serratus_M_contig72_18415_1) or (F_serratus_M_contig353_11297_1) or (F_serratus_M_contig226_7072_1) or (F_serratus_M_contig3820_12016_1 and F_serratus_M_contig586_16352_1 and F_serratus_M_contig539_15501_1) or (F_serratus_M_contig3846_12065_1) or (F_serratus_M_contig1415_3006_1) or (F_serratus_M_contig116_1323_1 and F_serratus_M_contig116_1325_1 and F_serratus_M_contig116_1324_1) or (F_serratus_M_contig8252_19655_1 and F_serratus_M_contig2190_6814_1 and F_serratus_M_contig2674_8576_1) or (F_serratus_M_contig120_1582_1) or (F_serratus_M_contig2674_8575_1 and F_serratus_M_contig1587_3910_1) or (F_serratus_M_contig902_20434_1) or (F_serratus_M_contig3222_10377_1) or (F_serratus_M_contig1814_5042_1 and F_serratus_M_contig1814_5041_1) or (F_serratus_M_contig228_7131_1) or (F_serratus_M_contig2_5977_1) or (F_serratus_M_contig1587_3909_1) or (F_serratus_M_contig132_2374_1) or (F_serratus_M_contig247_7853_1) or (F_serratus_M_contig1991_5878_1 and F_serratus_M_contig5830_16306_1) or (F_serratus_M_contig1587_3909_1 and F_serratus_M_contig1122_1123_1) or (F_serratus_M_contig387_12125_1) or (F_serratus_M_contig786_19127_1) or (F_serratus_M_contig1966_5748_1) or (F_serratus_M_contig1814_5047_1) or (F_serratus_M_contig387_12126_1) or (F_serratus_M_contig111_1047_1) or (F_serratus_M_contig3846_12065_1 and F_serratus_M_contig3846_12064_1) | -
RXN-21233 | an N1-methyladenine in RNA + 2-oxoglutarate + dioxygen -> an adenine in RNA + CO2 + formaldehyde + succinate | cytosol | - | F_serratus_M_contig312_10117_1 | -
RXN-21235 | an N3-methylcytosine in RNA + 2-oxoglutarate + dioxygen -> a cytosine in RNA + CO2 + formaldehyde + succinate + H+ | cytosol | - | F_serratus_M_contig312_10117_1 | -
RXN-21858 | L-kynurenine + 2-oxoglutarate -> kynurenate + L-glutamate + H2O + H+ | cytosol | - | (F_serratus_M_contig1123_1133_1) or (F_serratus_M_contig21_6465_1) or (F_serratus_M_contig2097_6438_1) | -
6.1.1.24-RXN: L-glutamate:tRNAGlx ligase (AMP-forming) | L-glutamate + a tRNAGlx + ATP -> an L-glutamyl-[tRNAGlx] + diphosphate + AMP | cytosol | - | F_serratus_M_contig48_14374_1 | -
RXN-20406 | L-glutamate + L-alanine + ATP -> γ-L-glutamyl-D-alanine + ADP + phosphate + H+ | cytosol | - | (F_serratus_M_contig908_20490_1) or (F_serratus_M_contig1434_3108_1) or (F_serratus_M_contig908_20490_1 and F_serratus_M_contig1434_3108_1) | -
RXN-20716: glutamate formimidoyltransferase | a (6S)-5-formyltetrahydrofolate + L-glutamate -> N-formyl-L-glutamate + a tetrahydrofolate + H+ | cytosol | - | F_serratus_M_contig31_10016_1 | -
FORMYLTETRAHYDROFOLATE-DEHYDROGENASE-RXN: 10-formyltetrahydrofolate:NADP+ oxidoreductase | an N10-formyltetrahydrofolate + H2O + NADP+ <-> a tetrahydrofolate + CO2 + NADPH + H+ | cytosol | - | F_serratus_M_contig1435_3113_1 | -
RXN-6341 | a (6S)-5-formyltetrahydrofolate + ATP + L-glutamate -> a (6S)-5-formyltetrahydrofolate + ADP + phosphate | cytosol | - | (F_serratus_M_contig1666_4345_1) or (F_serratus_M_contig2363_7482_1) or (F_serratus_M_contig248_7905_1 and F_serratus_M_contig551_15762_1 and F_serratus_M_contig1934_5603_1 and F_serratus_M_contig386_12096_1 and F_serratus_M_contig2070_6364_1 and F_serratus_M_contig162_4116_1 and F_serratus_M_contig3830_12032_1 and F_serratus_M_contig956_20900_1 and F_serratus_M_contig3830_12034_1 and F_serratus_M_contig3044_9877_1 and F_serratus_M_contig3830_12033_1 and F_serratus_M_contig2208_6870_1) or (F_serratus_M_contig949_20820_1) or (F_serratus_M_contig338_10822_1) or (F_serratus_M_contig23_7190_1) or (F_serratus_M_contig110_958_1) or (F_serratus_M_contig3830_12034_1 and F_serratus_M_contig162_4116_1) or (F_serratus_M_contig2366_7501_1) or (F_serratus_M_contig248_7905_1 and F_serratus_M_contig551_15762_1 and F_serratus_M_contig1934_5603_1 and F_serratus_M_contig386_12096_1 and F_serratus_M_contig2070_6364_1 and F_serratus_M_contig3830_12032_1 and F_serratus_M_contig956_20900_1 and F_serratus_M_contig3044_9877_1 and F_serratus_M_contig3830_12033_1 and F_serratus_M_contig2208_6870_1) or (F_serratus_M_contig162_4116_1) or (F_serratus_M_contig2861_9200_1) | -
RXN-21859 | 3-hydroxy-L-kynurenine + 2-oxoglutarate -> xanthurenate + L-glutamate + H2O | cytosol | - | (F_serratus_M_contig21_6465_1) or (F_serratus_M_contig1123_1133_1) or (F_serratus_M_contig2097_6438_1) | -
RXN0-7090 | a [50S ribosomal subunit protein L16]-L-arginine81 + 2-oxoglutarate + dioxygen -> a [50S ribosomal subunit protein L16]-(3R)-3-hydroxy-L-arginine81 + succinate + CO2 | cytosol | - | F_serratus_M_contig1037_389_1 | -
RXN0-7280: oxidative DNA demethylase | 1-methyl-dATP + 2-oxoglutarate + dioxygen -> dATP + formaldehyde + succinate + CO2 | cytosol | - | (F_serratus_M_contig312_10117_1) or (F_serratus_M_contig846_19840_1) or (F_serratus_M_contig601_16665_1 and F_serratus_M_contig601_16666_1) or (F_serratus_M_contig1122_1127_1) or (F_serratus_M_contig902_20443_1) or (F_serratus_M_contig601_16666_1) or (F_serratus_M_contig601_16665_1) or (F_serratus_M_contig1528_3612_1) | -
RXN-14195 | dATP + 2 H2O -> 2 phosphate + 2 H+ + dAMP | cytosol | - | (F_serratus_M_contig1433_3103_1) or (F_serratus_M_contig171_4560_1 and F_serratus_M_contig4031_12536_1) | -
RXN-14290 | dATP + 2 hydroxyl radical -> 2-hydroxy-dATP + H2O | cytosol | - | - | -
RXN0-6957: (2'-deoxy) ribonucleoside 5'-triphosphate pyrophosphohydrolase | 2-hydroxy-dATP + H2O -> 2-hydroxy-dAMP + diphosphate + H+ | cytosol | - | F_serratus_M_contig12_1557_1 | -
RXN0-984: oxidative DNA demethylase | N1-methyladenine + dioxygen + 2-oxoglutarate -> adenine + CO2 + formaldehyde + succinate | cytosol | - | (F_serratus_M_contig601_16666_1) or (F_serratus_M_contig312_10117_1) or (F_serratus_M_contig846_19840_1) or (F_serratus_M_contig601_16665_1) or (F_serratus_M_contig1122_1127_1) or (F_serratus_M_contig601_16665_1 and F_serratus_M_contig601_16666_1) or (F_serratus_M_contig902_20443_1) or (F_serratus_M_contig1528_3612_1) | -
RXN-15139 | adenine + 2 hydroxyl radical -> isoguanine + H2O | cytosol | - | - | -
RXN0-986: oxidative DNA demethylase | an N1-ethyladenine in DNA + 2-oxoglutarate + dioxygen -> an adenine in DNA + acetaldehyde + succinate + CO2 | cytosol | - | (F_serratus_M_contig601_16666_1) or (F_serratus_M_contig312_10117_1) or (F_serratus_M_contig846_19840_1) or (F_serratus_M_contig601_16665_1) or (F_serratus_M_contig1122_1127_1) or (F_serratus_M_contig601_16665_1 and F_serratus_M_contig601_16666_1) or (F_serratus_M_contig902_20443_1) or (F_serratus_M_contig1528_3612_1) | -
THYMINE-DIOXYGENASE-RXN: Thymine,2-oxoglutarate:oxygen oxidoreductase (7-hydroxylating) | thymine + 2-oxoglutarate + dioxygen -> 5-hydroxymethyluracil + succinate + CO2 | cytosol | - | F_serratus_M_contig2_5904_1 | -
1.14.99.38-RXN: cholesterol 25-hydroxylase | cholesterol + a reduced two electron carrier + dioxygen -> 25-hydroxycholesterol + an oxidized electron carrier + H2O | cytosol | - | F_serratus_M_contig277_8904_1 | -
1.17.99.3-RXN: (25R)-3alpha,7alpha,12alpha-trihydroxy-5beta-cholestan-26-oyl-CoA:acceptor 24-oxidoreductase (24R-hydroxylating) | (25R)-3α,7α,12α-trihydroxy-5β-cholestanoyl-CoA + H2O + an oxidized electron carrier <-> (24R,25R)-3α,7α,12α,24-tetrahydroxy-5β-cholestanoyl CoA + a reduced two electron carrier | cytosol | - | (F_serratus_M_contig1714_4596_1) or (F_serratus_M_contig1363_2670_1) | -
1.3.99.23-RXN: (13,14)-all-trans-retinol saturase | all-trans-retinol + a reduced two electron carrier -> all-trans-13,14-dihydroretinol + an oxidized electron carrier | cytosol | - | F_serratus_M_contig374_11841_1 | -
CELLOBIOSE-DEHYDROGENASE-ACCEPTOR-RXN: CBOR | an oxidized electron carrier + β-D-cellobiose <-> a reduced two electron carrier + cellobiono-1,5-lactone | cytosol | - | (F_serratus_M_contig1197_1507_1) or (F_serratus_M_contig12_1545_1 and F_serratus_M_contig847_19848_1) or (F_serratus_M_contig93_20682_1) | -
NADPH-DEHYDROGENASE-RXN: NADPH dehydrogenase | NADPH + an oxidized electron carrier + H+ <-> NADP+ + a reduced two electron carrier | cytosol | - | (F_serratus_M_contig624_17090_1) or (F_serratus_M_contig1408_2939_1 and F_serratus_M_contig1_35_1) or (F_serratus_M_contig255_8204_1 and F_serratus_M_contig5581_15862_1) or (F_serratus_M_contig109_817_1 and F_serratus_M_contig1379_2749_1) or (F_serratus_M_contig277_8887_1) or (F_serratus_M_contig1408_2939_1) | -
RXN-16820 | a uridine34 in tRNA + a [protein]-S-sulfanyl-L-cysteine + ATP + a reduced two electron carrier -> a 2-thiouridine34 in tRNA + a [protein]-L-cysteine + AMP + diphosphate + an oxidized electron carrier + H+ | cytosol | - | F_serratus_M_contig195_5666_1 | -
RXN-12413: 15-cis-phytoene:acceptor oxidoreductase (3,4-didehydrolycopene-forming) | 15-cis-phytoene + 5 an oxidized electron carrier -> all-trans-3,4-didehydrolycopene + 5 a reduced two electron carrier | cytosol | - | F_serratus_M_contig185_5238_1 | -
RXN-20037 | L-cysteine + a carboxy-adenylated-[ThiS sulfur-carrier protein] + a reduced two electron carrier -> L-alanine + a thiocarboxylated-[ThiS sulfur-carrier protein] + AMP + an oxidized electron carrier + 2 H+ | cytosol | - | (F_serratus_M_contig328_10551_1 and F_serratus_M_contig911_20543_1) or (F_serratus_M_contig796_19251_1) or (F_serratus_M_contig911_20543_1) or (F_serratus_M_contig779_19030_1) or (F_serratus_M_contig3183_10262_1) or (F_serratus_M_contig782_19068_1) or (F_serratus_M_contig326_10469_1) or (F_serratus_M_contig5332_15420_1 and F_serratus_M_contig782_19068_1 and F_serratus_M_contig3183_10262_1) or (F_serratus_M_contig6580_17547_1 and F_serratus_M_contig1703_4541_1) or (F_serratus_M_contig328_10552_1) | -
RXN-21548 | MoO2-molybdopterin cofactor + L-cysteine + a reduced two electron carrier -> Mo(O)(S)-molybdopterin cofactor + L-alanine + H2O + an oxidized electron carrier | cytosol | - | (F_serratus_M_contig73_18528_1) or (F_serratus_M_contig644_17370_1) or (F_serratus_M_contig887_20245_1) or (F_serratus_M_contig73_18528_1 and F_serratus_M_contig887_20245_1) | -
RXN-8667: catalase-peroxidase | a reduced two electron carrier + hydrogen peroxide -> an oxidized electron carrier + 2 H2O | cytosol | - | (F_serratus_M_contig7856_19115_1 and F_serratus_M_contig3649_11611_1 and F_serratus_M_contig1206_1628_1 and F_serratus_M_contig5176_15161_1 and F_serratus_M_contig237_7505_1 and F_serratus_M_contig266_8514_1 and F_serratus_M_contig237_7507_1 and F_serratus_M_contig4567_13827_1 and F_serratus_M_contig2969_9586_1 and F_serratus_M_contig324_10437_1 and F_serratus_M_contig237_7509_1 and F_serratus_M_contig543_15589_1 and F_serratus_M_contig3345_10707_1 and F_serratus_M_contig1307_2301_1) or (F_serratus_M_contig543_15588_1) or (F_serratus_M_contig7856_19115_1 and F_serratus_M_contig3649_11611_1 and F_serratus_M_contig1206_1628_1 and F_serratus_M_contig5176_15161_1 and F_serratus_M_contig237_7505_1 and F_serratus_M_contig266_8514_1 and F_serratus_M_contig237_7507_1 and F_serratus_M_contig4567_13827_1 and F_serratus_M_contig543_15588_1 and F_serratus_M_contig2969_9586_1 and F_serratus_M_contig324_10437_1 and F_serratus_M_contig237_7509_1 and F_serratus_M_contig543_15589_1 and F_serratus_M_contig3345_10707_1 and F_serratus_M_contig1307_2301_1) or (F_serratus_M_contig324_10437_1) or (F_serratus_M_contig237_7507_1) or (F_serratus_M_contig237_7509_1) or (F_serratus_M_contig3345_10707_1) or (F_serratus_M_contig543_15589_1) or (F_serratus_M_contig7856_19115_1 and F_serratus_M_contig2969_9586_1) | -
RXN0-2101: selenate reductase | selenate + a reduced two electron carrier -> selenite + H2O + an oxidized electron carrier | cytosol | - | (F_serratus_M_contig27_8673_1) or (F_serratus_M_contig576_16155_1) or (F_serratus_M_contig609_16799_1 and F_serratus_M_contig609_16796_1) | -
RXN0-5063 | 2 S-adenosyl-L-methionine + N6-(3-methylbut-2-en-1-yl)-adenosine37 in tRNA + a sulfurated + a reduced two electron carrier -> 2-(methylsulfanyl)-N6-prenyladenosine37 in tRNA + S-adenosyl-L-homocysteine + an unsulfurated + 5'-deoxyadenosine + L-methionine + an oxidized electron carrier + 2 H+ | cytosol | - | F_serratus_M_contig571_16106_1 | -
RXN0-6721: L-methionine S-oxide reductase (H2O2) | L-methionine + hydrogen peroxide -> L-methionine S-oxide + H2O | cytosol | - | - | -
RXN0-6948 | L-methionine + acetyl-CoA -> N-acetyl-L-methionine + CoA + H+ | cytosol | - | (F_serratus_M_contig174_4689_1) or (F_serratus_M_contig134_2536_1) or (F_serratus_M_contig545_15632_1) or (F_serratus_M_contig545_15632_1 and F_serratus_M_contig29_9307_1) or (F_serratus_M_contig328_10541_1) or (F_serratus_M_contig29_9307_1) | -
RXN0-7187 | L-methionine + hydrogen peroxide -> L-methionine-(S)-S-oxide + H2O | cytosol | - | - | -
1.8.4.13-RXN: L-methionine:thioredoxin-disulfide S-oxidoreductase | L-methionine-(S)-S-oxide + a reduced thioredoxin -> L-methionine + an oxidized thioredoxin + H2O | cytosol | - | (F_serratus_M_contig68_17841_1) or (F_serratus_M_contig6_16604_1) or (F_serratus_M_contig195_5691_1) or (F_serratus_M_contig1312_2340_1) or (F_serratus_M_contig2327_7316_1 and F_serratus_M_contig1312_2340_1 and F_serratus_M_contig195_5691_1 and F_serratus_M_contig68_17841_1) or (F_serratus_M_contig3_9698_1) | -
RXN0-7188 | L-methionine + hydrogen peroxide -> L-methionine-(R)-S-oxide + H2O | cytosol | - | - | -
2.1.1.63-RXN: 6-O-methylguanine-DNA methyltransferase | an O6-methylguanine in DNA + a [protein]-L-cysteine -> a guanine in DNA + a [protein]-S-methyl-L-cysteine | cytosol | - | (F_serratus_M_contig571_16095_1) or (F_serratus_M_contig856_19956_1) | -
RXN-14554 | palmitoyl-CoA + a [protein]-L-cysteine -> a [protein]-S-palmitoyl-L-cysteine + CoA | cytosol | - | (F_serratus_M_contig213_6610_1) or (F_serratus_M_contig234_7383_1) or (F_serratus_M_contig59_16436_1) or (F_serratus_M_contig343_11002_1) or (F_serratus_M_contig251_8006_1 and F_serratus_M_contig467_14047_1) or (F_serratus_M_contig853_19918_1) or (F_serratus_M_contig1040_428_1) or (F_serratus_M_contig911_20545_1) or (F_serratus_M_contig234_7384_1) or (F_serratus_M_contig340_10915_1) or (F_serratus_M_contig474_14231_1) or (F_serratus_M_contig87_20064_1) or (F_serratus_M_contig2_5956_1) or (F_serratus_M_contig841_19798_1) or (F_serratus_M_contig469_14100_1) or (F_serratus_M_contig1004_145_1) or (F_serratus_M_contig174_4690_1) or (F_serratus_M_contig123_1746_1) or (F_serratus_M_contig5590_15871_1 and F_serratus_M_contig3117_10106_1) or (F_serratus_M_contig920_20614_1) or (F_serratus_M_contig45_13667_1) or (F_serratus_M_contig1061_607_1 and F_serratus_M_contig1061_606_1) | -
RXN-17633 | methylglyoxal + a [protein]-L-cysteine -> an S-(1-hydroxy-2-oxopropyl)-[protein]-L-cysteine | cytosol | - | - | -
RXN-17634 | an S-(1-hydroxy-2-oxopropyl)-[protein]-L-cysteine + H2O -> a [protein]-L-cysteine + (R)-lactate + H+ | cytosol | - | (F_serratus_M_contig4161_12860_1 and F_serratus_M_contig2363_7484_1) or (F_serratus_M_contig5772_16185_1) or (F_serratus_M_contig603_16710_1) | -
RXN-22604 | (R)-lactate + H+ <-> (R)-lactic acid | cytosol | - | - | -
RXN-22603: LacR | (R)-lactic acid <-> (S)-lactic acid | cytosol | - | - | -
RXN-17824 | an O4-methylthymine in DNA + a [protein]-L-cysteine -> a thymine in DNA + a [protein]-S-methyl-L-cysteine | cytosol | - | (F_serratus_M_contig571_16095_1) or (F_serratus_M_contig856_19956_1) | -
RXN0-7230 | an electron-transfer quinone + choline -> an electron-transfer quinol + betaine aldehyde | cytosol | - | (F_serratus_M_contig1490_3369_1 and F_serratus_M_contig1490_3370_1) or (F_serratus_M_contig1197_1507_1) or (F_serratus_M_contig2005_6038_1) | -
RXN-14819 | D-glucopyranose 6-phosphate + NAD(P)+ -> 6-phospho D-glucono-1,5-lactone + NAD(P)H + H+ | cytosol | - | (F_serratus_M_contig130_2252_1) or (F_serratus_M_contig258_8303_1) or (F_serratus_M_contig7_18145_1) or (F_serratus_M_contig293_9485_1) | -
R621-RXN: nitric oxide dioxygenase | 2 nitric oxide + 2 dioxygen + NAD(P)H -> 2 nitrate + NAD(P)+ + H+ | cytosol | - | (F_serratus_M_contig215_6660_1) or (F_serratus_M_contig292_9447_1) or (F_serratus_M_contig1584_3902_1 and F_serratus_M_contig4043_12560_1) or (F_serratus_M_contig4043_12560_1) or (F_serratus_M_contig1584_3902_1) or (F_serratus_M_contig215_6661_1) or (F_serratus_M_contig839_19764_1) | -
RXN-10745: NAD(P)H oxidase H2O2-forming | NAD(P)H + H+ + dioxygen -> NAD(P)+ + hydrogen peroxide | cytosol | - | (F_serratus_M_contig576_16155_1) or (F_serratus_M_contig145_3190_1) or (F_serratus_M_contig492_14616_1 and F_serratus_M_contig25_7978_1) or (F_serratus_M_contig206_6297_1 and F_serratus_M_contig287_9205_1) or (F_serratus_M_contig27_8673_1) or (F_serratus_M_contig645_17385_1) or (F_serratus_M_contig141_2964_1 and F_serratus_M_contig1401_2916_1 and F_serratus_M_contig141_2962_1) or (F_serratus_M_contig3097_10004_1) | -
RXN-12445: reduced-riboflavin:NADP+ oxidoreductase | riboflavin + NAD(P)H + 2 H+ -> reduced riboflavin + NAD(P)+ | cytosol | - | F_serratus_M_contig839_19767_1 | -
RXN-12454: Dus1p | NAD(P)H + H+ + a uracil16 in tRNA -> a 5,6-dihydrouracil16 in tRNA + NAD(P)+ | cytosol | - | (F_serratus_M_contig461_13949_1) or (F_serratus_M_contig153_3652_1) or (F_serratus_M_contig326_10475_1) or (F_serratus_M_contig1014_242_1) or (F_serratus_M_contig21_6458_1) or (F_serratus_M_contig153_3652_1 and F_serratus_M_contig1014_242_1) or (F_serratus_M_contig40_12437_1) | -